Organism: Geomesophilobacter sediminis. Proteins placed by automatic annotation (unreviewed entries).

Sub-pathway: GDP-L-fucose from GDP-alpha-D-mannose
Step 2 of 2: GDP-L-fucose synthase (EC 1.1.1.271). Genes: fcl (JFN93_14550, A0A8J7JGK0)
  GDP-beta-L-fucose + NADP(+) = GDP-4-dehydro-alpha-D-rhamnose + NADPH + H(+) [RHEA:18885]

Pathway: GDP-L-fucose biosynthesis via de novo pathway (nucleotide-sugar biosynthesis) in Geomesophilobacter sediminis.
